NADH dehydrogenase in Phascolarctobacterium faecium JCM 30894

Genome GCF_003945365.1 (Negativicutes); 3 of 15 orthologous groups present.

- NuoI, Formate hydrogenlyase subunit 6/NADH:ubiquinone oxidoreductase 23 kD subunit (chain I) (COG1143; EC 7.1.1.2): PFJ30894_RS00920 (WP_113077482.1, 264 aa), PFJ30894_RS01260 (WP_113077859.1, 301 aa), PFJ30894_RS04400 (WP_046430641.1, 596 aa), PFJ30894_RS05775 (WP_021718869.1, 240 aa), PFJ30894_RS06730 (WP_021717626.1, 396 aa), PFJ30894_RS07650 (WP_021718384.1, 56 aa)
- NuoF, NADH:ubiquinone oxidoreductase, NADH-binding 51 kD subunit (chain F) (COG1894; EC 7.1.1.2): PFJ30894_RS04400 (WP_046430641.1, 596 aa)
- NuoE, NADH:ubiquinone oxidoreductase 24 kD subunit (chain E) (COG1905; EC 7.1.1.2): PFJ30894_RS04385 (WP_021718256.1, 165 aa)
Not found in this genome: NuoB (COG0377), NuoD (COG0649), NuoK (COG0713), NuoA (COG0838), NuoJ (COG0839), NuoC (COG0852), NuoH (COG1005), NuoN (COG1007), NuoM (COG1008), NuoL (COG1009), NuoG (COG1034), NDUFA12 (COG3761)
